A KEGG organism pathway
Organism: Ochrobactrum sp. MT180101 (Prokaryotes > Bacteria > Alphaproteobacteria > Ochrobactrum)
The steps and any description are KEGG's general ones. This genome's genes are matched to them by orthology.

[Reaction sequence 1 (genes listed for only part of it)]
1. Chorismate <=> 4-Hydroxybenzoate. Reaction R01302. No gene is listed for this step.
2. 4-Hydroxybenzoate + all-trans-Polyprenyl diphosphate => 4-Hydroxy-3-polyprenylbenzoate. all-trans-Polyprenyl diphosphate + 4-Hydroxybenzoate <=> 4-Hydroxy-3-polyprenylbenzoate + Diphosphate (R05000, EC 2.5.1.39). Catalysed by 4-hydroxybenzoate polyprenyltransferase: HGK82_01930.
3. 4-Hydroxy-3-polyprenylbenzoate => 2-Polyprenylphenol. 2-Polyprenylphenol + CO2 <=> 4-Hydroxy-3-polyprenylbenzoate (R04985, EC 4.1.1.98). Catalysed by 4-hydroxy-3-polyprenylbenzoate decarboxylase: HGK82_18715; flavin prenyltransferase: HGK82_15895, HGK82_18720.
4. 2-Polyprenylphenol => 2-Polyprenyl-6-hydroxyphenol. 2-Polyprenylphenol + Prephenate + Acceptor <=> 2-Polyprenyl-6-hydroxyphenol + Phenylpyruvate + CO2 + Reduced acceptor (R13439, EC 1.97.1.15). Catalysed by 2-(all-trans-polyprenyl)phenol 6-hydroxylase (prephenate) UbiU: HGK82_18705; 2-(all-trans-polyprenyl)phenol 6-hydroxylase (prephenate) UbiV: HGK82_18700.
5. 2-Polyprenyl-6-hydroxyphenol => 2-Polyprenyl-6-methoxyphenol. 2-Polyprenyl-6-hydroxyphenol + S-Adenosyl-L-methionine <=> 2-Polyprenyl-6-methoxyphenol + S-Adenosyl-L-homocysteine (R08769, EC 2.1.1.222). Catalysed by 2-polyprenyl-6-hydroxyphenyl methylase / 3-demethylubiquinone-9 3-methyltransferase: ubiG (HGK82_10915).
6. 2-Polyprenyl-6-methoxyphenol => 2-Methoxy-6-all-trans-polyprenyl-1,4-benzoquinol. 2-Polyprenyl-6-methoxyphenol + Prephenate + Acceptor <=> 2-Methoxy-6-all-trans-polyprenyl-1,4-benzoquinol + Phenylpyruvate + CO2 + Reduced acceptor (R13440, EC 1.97.1.15). Catalysed by 2-(all-trans-polyprenyl)phenol 6-hydroxylase (prephenate) UbiU: HGK82_18705; 2-(all-trans-polyprenyl)phenol 6-hydroxylase (prephenate) UbiV: HGK82_18700.
7. 2-Methoxy-6-all-trans-polyprenyl-1,4-benzoquinol => 5-Methoxy-2-methyl-3-(all-trans-polyprenyl)benzene-1,4-diol. S-Adenosyl-L-methionine + 2-Methoxy-6-all-trans-polyprenyl-1,4-benzoquinol <=> S-Adenosyl-L-homocysteine + 5-Methoxy-2-methyl-3-(all-trans-polyprenyl)benzene-1,4-diol (R09737, EC 2.1.1.201). Catalysed by demethylmenaquinone methyltransferase / 2-methoxy-6-polyprenyl-1,4-benzoquinol methylase: ubiE (HGK82_09460).
8. 5-Methoxy-2-methyl-3-(all-trans-polyprenyl)benzene-1,4-diol => 3-Demethylubiquinol. 5-Methoxy-2-methyl-3-(all-trans-polyprenyl)benzene-1,4-diol + Prephenate + Acceptor <=> 3-Demethylubiquinol + Phenylpyruvate + CO2 + Reduced acceptor (R13441, EC 1.97.1.15). Catalysed by 2-(all-trans-polyprenyl)phenol 6-hydroxylase (prephenate) UbiU: HGK82_18705; 2-(all-trans-polyprenyl)phenol 6-hydroxylase (prephenate) UbiV: HGK82_18700.
9. 3-Demethylubiquinol => Ubiquinol. S-Adenosyl-L-methionine + 3-Demethylubiquinol <=> S-Adenosyl-L-homocysteine + Ubiquinol (R12657, EC 2.1.1.64). Catalysed by 2-polyprenyl-6-hydroxyphenyl methylase / 3-demethylubiquinone-9 3-methyltransferase: ubiG.

[Further reactions]
* (1R,6R)-6-Hydroxy-2-succinylcyclohexa-2,4-diene-1-carboxylate => 2-Succinylbenzoate. 2-Succinylbenzoate + H2O <=> (1R,6R)-6-Hydroxy-2-succinylcyclohexa-2,4-diene-1-carboxylate (R04031, EC 4.2.1.113). Catalysed by o-succinylbenzoate synthase: menC (HGK82_14925).
* Demethylmenaquinol => Menaquinol. Demethylmenaquinol + S-Adenosyl-L-methionine <=> Menaquinol + S-Adenosyl-L-homocysteine (R09736, EC 2.1.1.163). Catalysed by demethylmenaquinone methyltransferase / 2-methoxy-6-polyprenyl-1,4-benzoquinol methylase: ubiE.
* 2-Polyprenyl-6-methoxyphenol => 2-Methoxy-6-all-trans-polyprenyl-1,4-benzoquinol. 2-Polyprenyl-6-methoxyphenol + Oxygen <=> 2-Methoxy-6-all-trans-polyprenyl-1,4-benzoquinol + H2O (R12658, EC 1.14.13.-). Catalysed by 2-octaprenyl-6-methoxyphenol hydroxylase: HGK82_11295, HGK82_20665.
* Phylloquinone => Phylloquinol. Phylloquinone + NADH + H+ <=> Phylloquinol + NAD+ (R03816, EC 1.6.5.2). Catalysed by NAD(P)H dehydrogenase (quinone): HGK82_05235.
* Menaquinone => Menaquinol. Menaquinone + H+ + NADH <=> Menaquinol + NAD+ (R02964, EC 1.6.5.2). Catalysed by NAD(P)H dehydrogenase (quinone): HGK82_05235.
* 2-Polyprenyl-6-methoxyphenol + Oxygen <=> 2-Polyprenyl-6-methoxy-1,4-benzoquinone + H2O (R08773, EC 1.14.13.-). Catalysed by 2-octaprenyl-6-methoxyphenol hydroxylase: HGK82_11295, HGK82_20665.
* 2-Polyprenyl-6-methoxy-1,4-benzoquinone + S-Adenosyl-L-methionine <=> 2-Polyprenyl-3-methyl-6-methoxy-1,4-benzoquinone + S-Adenosyl-L-homocysteine (R08774). Catalysed by demethylmenaquinone methyltransferase / 2-methoxy-6-polyprenyl-1,4-benzoquinol methylase: ubiE.

[Other genes on the map]
* HGK82_18710: SCP2 domain-containing protein [K24843]

The pathway described above: Ubiquinone and other terpenoid-quinone biosynthesis - Ochrobactrum sp. MT180101
KEGG pathway ocr00130
Class: Metabolism > Metabolism of cofactors and vitamins
